Organism: Tripterygium wilfordii
Source: MapMan bin assignment (PLAZA 5.0)

Genes assigned to this bin (1):
- TWI81G1014

MapMan bin: Protein biosynthesis > ribosome biogenesis > rRNA biosynthesis > ITS1 rRNA removal > pre-rRNA processing endonuclease (NOB1)
Identifier: 17.1.1.8.3
Parent bin: Protein biosynthesis > ribosome biogenesis > rRNA biosynthesis > ITS1 rRNA removal
